AGORA2 Bacteroides faecis ERR2221133: Cell wall biosynthesis
Organism: Bacteroides faecis ERR2221133
29 reactions and 20 genes.

1. glucosamine-1-phosphate N-acetyltransferase, EC 2.3.1.157
   Acetyl-CoA + D-Glucosamine 1-phosphate → N-Acetyl-D-glucosamine 1-phosphate + CoA + H+  (cytosol)
   MetaNetX MNXR2417

2. glutamine synthetase (uaaAgld), EC 6.3.1.2
   ATP + Ammonium + Undecaprenyl-diphospho-N-acetylmuramoyl-(N-acetylglucosamine)-L-alanyl-D-glutamyl-L-lysyl-D-alanyl-D-alanine → ADP + H+ + phosphate + Undecaprenyl-diphospho-N-acetylmuramoyl-(N-acetylglucosamine)-L-alanyl-D-glutaminyl-L-lysyl-D-alanyl-D-alanine  (cytosol)
   Genes: ERR2221133.contigs.RAST.CDS.3750
   MetaNetX MNXR83019

3. phosphoglucosamine mutase, EC 5.4.2.10
   D-Glucosamine 1-phosphate ⇌ D-Glucosamine 6-phosphate  (cytosol)
   Genes: ERR2221133.contigs.RAST.CDS.4107
   MetaNetX MNXR4183

4. DTDP-4-Dehydrorhamnose 3, 5-Epimerase, EC 5.1.3.13
   dTDP-4-dehydro-6-deoxy-alpha-D-glucose(2-) → dTDP-4-dehydro-6-deoxy-L-mannose(2-)  (cytosol)
   Genes: ERR2221133.contigs.RAST.CDS.1609 or ERR2221133.contigs.RAST.CDS.3797
   MetaNetX MNXR74752

5. myristoyl-lipoteichoic acid synthesis (n=24), linked, N-acetylglucosamine substituted, EC 2.7.8.-
   Myristoyllipoteichoic acid (n=24), linked, unsubstituted + 24 UDP-N-acetyl-alpha-D-glucosamine(2-) ⇌ 24 H+ + Myristoyllipoteichoic acid (n=24), linked, N-acetyl-D-glucosamine + 24 UDP  (cytosol)
   Genes: ERR2221133.contigs.RAST.CDS.673 or ERR2221133.contigs.RAST.CDS.4837
   MetaNetX MNXR67455

6. palmitoyl-lipoteichoic acid synthesis (n=24), linked, N-acetylglucosamine substituted, EC 2.7.8.-
   Palmitoyllipoteichoic acid (n=24), linked, unsubstituted + 24 UDP-N-acetyl-alpha-D-glucosamine(2-) ⇌ 24 H+ + Palmitoyllipoteichoic acid (n=24), linked, N-acetyl-D-glucosamine + 24 UDP  (cytosol)
   Genes: ERR2221133.contigs.RAST.CDS.4837 or ERR2221133.contigs.RAST.CDS.673
   MetaNetX MNXR67454

7. stearoyl-lipoteichoic acid synthesis (n=24), linked, N-acetylglucosamine substituted, EC 2.7.8.-
   Stearoyllipoteichoic acid (n=24), linked, unsubstituted + 24 UDP-N-acetyl-alpha-D-glucosamine(2-) ⇌ 24 H+ + Stearoyllipoteichoic acid (n=24), linked, N-acetyl-D-glucosamine + 24 UDP  (cytosol)
   Genes: ERR2221133.contigs.RAST.CDS.4837 or ERR2221133.contigs.RAST.CDS.673
   MetaNetX MNXR67456

8. anteisopentadecanoyl-lipoteichoic acid synthesis (n=24), linked, N-acetylglucosamine substituted, EC 2.7.8.-
   Anteisopentadecanoyllipoteichoic acid (n=24), linked, unsubstituted + 24 UDP-N-acetyl-alpha-D-glucosamine(2-) ⇌ Anteisopentadecanoyllipoteichoic acid (n=24), linked, N-acetyl-D-glucosamine + 24 H+ + 24 UDP  (cytosol)
   Genes: ERR2221133.contigs.RAST.CDS.4837 or ERR2221133.contigs.RAST.CDS.673
   MetaNetX MNXR67461

9. anteisoheptadecanoyl-lipoteichoic acid synthesis (n=24), linked, N-acetylglucosamine substituted, EC 2.7.8.-
   Anteisoheptadecanoyllipoteichoic acid (n=24), linked, unsubstituted + 24 UDP-N-acetyl-alpha-D-glucosamine(2-) ⇌ Anteisoheptadecanoyllipoteichoic acid (n=24), linked, N-acetyl-D-glucosamine + 24 H+ + 24 UDP  (cytosol)
   Genes: ERR2221133.contigs.RAST.CDS.4837 or ERR2221133.contigs.RAST.CDS.673
   MetaNetX MNXR67458

10. isotetradecanoyl-lipoteichoic acid synthesis (n=24), linked, N-acetylglucosamine substituted, EC 2.7.8.-
   Isotetradecanoyllipoteichoic acid (n=24), linked, unsubstituted + 24 UDP-N-acetyl-alpha-D-glucosamine(2-) ⇌ 24 H+ + Isotetradecanoyllipoteichoic acid (n=24), linked, N-acetyl-D-glucosamine + 24 UDP  (cytosol)
   Genes: ERR2221133.contigs.RAST.CDS.4837 or ERR2221133.contigs.RAST.CDS.673
   MetaNetX MNXR67459

11. isopentadecanoyl-lipoteichoic acid synthesis (n=24), linked, N-acetylglucosamine substituted, EC 2.7.8.-
   Isopentadecanoyllipoteichoic acid (n=24), linked, unsubstituted + 24 UDP-N-acetyl-alpha-D-glucosamine(2-) ⇌ 24 H+ + Isopentadecanoyllipoteichoic acid (n=24), linked, N-acetyl-D-glucosamine + 24 UDP  (cytosol)
   Genes: ERR2221133.contigs.RAST.CDS.673 or ERR2221133.contigs.RAST.CDS.4837
   MetaNetX MNXR67460

12. isohexadecanoyl-lipoteichoic acid synthesis (n=24), linked, N-acetylglucosamine substituted, EC 2.7.8.-
   Isohexadecanoyllipoteichoic acid (n=24), linked, unsubstituted + 24 UDP-N-acetyl-alpha-D-glucosamine(2-) ⇌ 24 H+ + Isohexadecanoyllipoteichoic acid (n=24), linked, N-acetyl-D-glucosamine + 24 UDP  (cytosol)
   Genes: ERR2221133.contigs.RAST.CDS.4837 or ERR2221133.contigs.RAST.CDS.673
   MetaNetX MNXR67462

13. isoheptadecanoyl-lipoteichoic acid synthesis (n=24), linked, N-acetylglucosamine substituted, EC 2.7.8.-
   Isoheptadecanoyllipoteichoic acid (n=24), linked, unsubstituted + 24 UDP-N-acetyl-alpha-D-glucosamine(2-) ⇌ 24 H+ + Isoheptadecanoyllipoteichoic acid (n=24), linked, N-acetyl-D-glucosamine + 24 UDP  (cytosol)
   Genes: ERR2221133.contigs.RAST.CDS.4837 or ERR2221133.contigs.RAST.CDS.673
   MetaNetX MNXR67457

14. teichuronic acid n=45 unlinked GalNAc-GlcA repeated
   45 UDP-N-acetyl-D-galactosamine(2-) + 45 UDP-D-glucuronate ⇌ 45 H+ + teichuronic acid (GlcA + GalNac, 45 repeating unit) + 45 UDP + 45 UMP  (cytosol)
   Genes: (ERR2221133.contigs.RAST.CDS.672 or ERR2221133.contigs.RAST.CDS.316) and ERR2221133.contigs.RAST.CDS.2431 and unknown genes
   MetaNetX MNXR67395

15. UDP-N-acetylenolpyruvoylglucosamine reductase, EC 1.1.1.158
   H+ + NADPH + UDP-N-acetyl-3-O-(1-carboxyvinyl)-D-glucosamine → NADP+ + UDP-N-acetylmuramate  (cytosol)
   Genes: ERR2221133.contigs.RAST.CDS.1638
   MetaNetX MNXR55988

16. UDP-N-acetylmuramoyl-L-alanine synthetase, EC 6.3.2.8
   L-alanine + ATP + UDP-N-acetylmuramate → ADP + H+ + phosphate + UDP-N-acetylmuramoyl-L-alanine  (cytosol)
   Genes: ERR2221133.contigs.RAST.CDS.2329
   MetaNetX MNXR55986

17. UDP-N-acetylmuramoyl-L-alanyl-D-glutamate synthetase, EC 6.3.2.9
   ATP + D-Glutamate + UDP-N-acetylmuramoyl-L-alanine → ADP + H+ + phosphate + UDP-N-acetylmuramoyl-L-alanyl-D-glutamate  (cytosol)
   Genes: ERR2221133.contigs.RAST.CDS.2325
   MetaNetX MNXR5205

18. UDP-N-acetylmuramoyl-L-alanyl-D-glutamyl-meso-2,6-diaminopimelate synthetase, EC 6.3.2.13
   meso-2,6-Diaminoheptanedioate + ATP + UDP-N-acetylmuramoyl-L-alanyl-D-glutamate → ADP + H+ + phosphate + UDP-N-acetylmuramoyl-L-alanyl-D-gamma-glutamyl-meso-2,6-diaminopimelate  (cytosol)
   Genes: ERR2221133.contigs.RAST.CDS.2323
   MetaNetX MNXR5186

19. UDP-N-acetylmuramoyl-L-alanyl-D-glutamyl-meso-2,6-diaminopimeloyl-D-alanyl-D-alanine synthetase, EC 6.3.2.15
   D-Alanyl-D-alanine + ATP + UDP-N-acetylmuramoyl-L-alanyl-D-gamma-glutamyl-meso-2,6-diaminopimelate → ADP + H+ + phosphate + UDP-N-acetylmuramoyl-L-alanyl-D-glutamyl-meso-2,6-diaminopimeloyl-D-alanyl-D-alanine  (cytosol)
   MetaNetX MNXR5251

20. phospho-N-acetylmuramoyl-pentapeptide-transferase (meso-2,6-diaminopimelate), EC 2.7.8.13
   Undecaprenyl phosphate + UDP-N-acetylmuramoyl-L-alanyl-D-glutamyl-meso-2,6-diaminopimeloyl-D-alanyl-D-alanine → Undecaprenyl-diphospho-N-acetylmuramoyl-L-alanyl-D-glutamyl-meso-2,6-diaminopimeloyl-D-alanyl-D-alanine + UMP  (cytosol)
   Genes: ERR2221133.contigs.RAST.CDS.2324
   MetaNetX MNXR4101

21. UDP-N-acetylglucosamine-N-acetylmuramyl-(pentapeptide)pyrophosphoryl-undecaprenol N-acetylglucosamine transferase, EC 2.4.1.227
   UDP-N-acetyl-alpha-D-glucosamine(2-) + Undecaprenyl-diphospho-N-acetylmuramoyl-L-alanyl-D-glutamyl-meso-2,6-diaminopimeloyl-D-alanyl-D-alanine → H+ + Undecaprenyl-diphospho-N-acetylmuramoyl-(N-acetylglucosamine)-L-ala-D-glu-meso-2,6-diaminopimeloyl-D-ala-D-ala + UDP  (cytosol)
   Genes: ERR2221133.contigs.RAST.CDS.2327
   MetaNetX MNXR55985

22. glutamine synthetase (uaagmda), EC 6.3.1.2
   ATP + Ammonium + Undecaprenyl-diphospho-N-acetylmuramoyl-(N-acetylglucosamine)-L-ala-D-glu-meso-2,6-diaminopimeloyl-D-ala-D-ala → ADP + H+ + phosphate + Undecaprenyl-diphospho-N-acetylmuramoyl-(N-acetylglucosamine)-L-alanyl-D-glutaminyl-meso-2,6-diaminopimeloyl-D-alanyl-D-alanine  (cytosol)
   Genes: ERR2221133.contigs.RAST.CDS.3750
   MetaNetX MNXR83021

23. Peptidoglycan subunit synthesis
   Peptidoglycan polymer (n-1 subunits) + H+ + Undecaprenyl-diphospho-N-acetylmuramoyl-(N-acetylglucosamine)-L-ala-D-glu-meso-2,6-diaminopimeloyl-D-ala-D-ala → Peptidoglycan polymer (n subunits) + CO2 + Undecaprenyl diphosphate  (cytosol)
   Genes: ERR2221133.contigs.RAST.CDS.4520 or ERR2221133.contigs.RAST.CDS.1782
   MetaNetX MNXR67415

24. undecaprenyl-diphosphatase, EC 3.6.1.27
   H2O + Undecaprenyl diphosphate → H+ + phosphate + Undecaprenyl phosphate  (cytosol)
   Genes: ERR2221133.contigs.RAST.CDS.2273
   MetaNetX MNXR55989

25. UDP-N-acetylglucosamine:undecaprenylphosphate N-acetylglucosamine -1-phosphate transferase, EC 2.7.8.33
   UDP-N-acetyl-alpha-D-glucosamine(2-) + Undecaprenyl phosphate → UMP + Undecaprenyl diphospho N-acetyl-glucosamine  (cytosol)
   Genes: ERR2221133.contigs.RAST.CDS.4837 or ERR2221133.contigs.RAST.CDS.673
   MetaNetX MNXR81467

26. phospho-N-acetylmuramoyl-pentapeptide-transferase (gamma-glutamate), EC 2.7.8.13
   UDP-N-acetylmuramoyl-L-alanyl-gamma-D-glutamyl-L-lysyl-D-alanyl-D-alanine + Undecaprenyl phosphate → Undecaprenyl-diphospho-N-acetylmuramoyl-L-alanyl-gamma-D-glutamyl-L-lysyl-D-alanyl-D-alanine + UMP  (cytosol)
   Genes: ERR2221133.contigs.RAST.CDS.2324
   MetaNetX MNXR55822

27. UDP-N-acetylglucosamine-N-acetylmuramyl-(pentapeptide)pyrophosphoryl-undecaprenol N-acetylglucosamine transferase, EC 2.4.1.227
   Undecaprenyl-diphospho-N-acetylmuramoyl-L-alanyl-gamma-D-glutamyl-L-lysyl-D-alanyl-D-alanine + UDP-N-acetyl-alpha-D-glucosamine(2-) → H+ + Undecaprenyl-diphospho-N-acetylmuramoyl-(N-acetylglucosamine)-L-alanyl-gamma-D-glutamyl-L-lysyl-D-alanyl-D-alanine + UDP  (cytosol)
   Genes: ERR2221133.contigs.RAST.CDS.2327
   MetaNetX MNXR55984

28. glutamine synthetase (uaaGgla), EC 6.3.1.2
   ATP + Ammonium + Undecaprenyl-diphospho-N-acetylmuramoyl-(N-acetylglucosamine)-L-alanyl-gamma-D-glutamyl-L-lysyl-D-alanyl-D-alanine → ADP + H+ + phosphate + Undecaprenyl-diphospho-N-acetylmuramoyl-(N-acetylglucosamine)-L-alanyl-D-isoglutaminyl-L-lysyl-D-alanyl-D-alanine  (cytosol)
   Genes: ERR2221133.contigs.RAST.CDS.3750
   MetaNetX MNXR83020

29. Undecaprenyl diphosphate synthase, EC 2.5.1.31
   Farnesyl diphosphate + 8 Isopentenyl diphosphate → 8 Diphosphate + Undecaprenyl diphosphate  (cytosol)
   Genes: ERR2221133.contigs.RAST.CDS.2679 or ERR2221133.contigs.RAST.CDS.2918
   MetaNetX MNXR55990

Genes: ERR2221133.contigs.RAST.CDS.4837, ERR2221133.contigs.RAST.CDS.673, ERR2221133.contigs.RAST.CDS.3750, ERR2221133.contigs.RAST.CDS.2324, ERR2221133.contigs.RAST.CDS.4520, ERR2221133.contigs.RAST.CDS.1782, ERR2221133.contigs.RAST.CDS.4107, ERR2221133.contigs.RAST.CDS.1609, ERR2221133.contigs.RAST.CDS.3797, ERR2221133.contigs.RAST.CDS.672, ERR2221133.contigs.RAST.CDS.316, ERR2221133.contigs.RAST.CDS.2431, ERR2221133.contigs.RAST.CDS.2323, ERR2221133.contigs.RAST.CDS.2327, ERR2221133.contigs.RAST.CDS.2325, ERR2221133.contigs.RAST.CDS.2329, ERR2221133.contigs.RAST.CDS.1638, ERR2221133.contigs.RAST.CDS.2273, ERR2221133.contigs.RAST.CDS.2679, ERR2221133.contigs.RAST.CDS.2918